One subsystem of Gut microbiome atlas model msp_1613, a genome-scale metabolic model of unclassified Selenomonadaceae (metagenomic species pangenome msp_1613): 3 reactions.
The model file names no subsystems; reactions are grouped by the subsystem or pathway that their identifiers have in BiGG, VMH, KEGG or MetaCyc, so a group may be only a fragment of its pathway.

1. rxn07804, EC 1.-.-.-
   2 NADPH + 2 H+ + Trinitrotoluene → H2O + 2 NADP + 4-Hydroxylamino-2,6-dinitrotoluene  (cytosol)

2. rxn07807, EC 1.-.-.-
   2 NADH + 2 H+ + Trinitrotoluene → H2O + 2 NAD + 4-Hydroxylamino-2,6-dinitrotoluene  (cytosol)

3. rxn07832, EC 1.-.-.-
   2 NADH + 2 H+ + Trinitrotoluene ⇌ H2O + 2 NAD + 2-Hydroxylamino-4,6-dinitrotoluene  (cytosol)

Subsystem: Nitrotoluene degradation